Organism: Micromonospora inositola. Proteins placed by automatic annotation (unreviewed entries).

Member: glucosamine-1-phosphate N-acetyltransferase (EC 2.3.1.157); UDP-N-acetylglucosamine diphosphorylase (EC 2.7.7.23). Genes: glmU (GA0070613_1085, A0A1C5HBD8)
  alpha-D-glucosamine 1-phosphate + acetyl-CoA = N-acetyl-alpha-D-glucosamine 1-phosphate + CoA + H(+) [RHEA:13725]
  N-acetyl-alpha-D-glucosamine 1-phosphate + UTP + H(+) = UDP-N-acetyl-alpha-D-glucosamine + diphosphate [RHEA:13509]

Pathway: LPS lipid A biosynthesis (bacterial outer membrane biogenesis) in Micromonospora inositola.
